Purine nucleoside salvage in Urechidicola croceus

Class: Purine metabolism. Proteins placed by automatic annotation (unreviewed entries).

Other members. Genes: LPB138_06110 (A0A1D8P6T6)
